# Protein translocation > nucleus > nucleocytoplasmic transport > nuclear pore complex (NPC) > outer ring > scaffold nucleoporin (NUP75/85)

Organism: Elaeis guineensis
Source: MapMan bin assignment (PLAZA 5.0)

Genes assigned to this bin (1):
- p5.00_sc00310_p0015

Identifier: 23.5.1.1.1.5
Parent bin: Protein translocation > nucleus > nucleocytoplasmic transport > nuclear pore complex (NPC) > outer ring
